Flagellar assembly - Selenomonas sp. oral taxon 920
KEGG pathway selt02040
Organism: Selenomonas sp. oral taxon 920 (Prokaryotes > Bacteria > other Bacillota > Selenomonas)
Projected from a reference pathway through KEGG orthologs, so not all of it need apply to this organism.
Class: Cellular Processes > Cell motility

Genes:
- BCS37_08430: flagellar hook-basal body complex protein FliE [K02408]
- BCS37_08425: flagellar M-ring protein FliF [K02409]
- BCS37_08420: flagellar motor switch protein FliG [K02410]
- BCS37_08415: flagellar assembly protein FliH [K02411]
- BCS37_08410: flagellar protein export ATPase FliI [K02412; EC 7.4.2.8]
- BCS37_08405: flagellar export protein FliJ [K02413]
- BCS37_04450: flagellar hook-length control protein [K02414]
- BCS37_08620: flagellar basal body protein FliL [K02415]
- BCS37_08615: flagellar motor switch protein FliM [K02416]
- BCS37_08610: flagellar motor switch phosphatase FliY [K02417]
- BCS37_08600: flagellar biosynthetic protein FliO [K02418]
- BCS37_08595: flagellar biosynthetic protein FliP [K02419]
- BCS37_08590: EscS/YscS/HrcS family type III secretion system export apparatus protein [K02420]
- BCS37_08585: flagellar biosynthetic protein FliR [K02421]
- BCS37_08575: flagellar biosynthesis protein FlhA [K02400]
- BCS37_08580: flagellar biosynthesis protein FlhB [K02401]
- BCS37_09615: flagella basal body P-ring formation protein FlgA [K02386]
- BCS37_08440: flagellar basal-body rod protein FlgB [K02387]
- BCS37_08435: flagellar basal body rod protein FlgC [K02388]
- BCS37_04455: flagellar biosynthesis protein FlgD [K02389]
- BCS37_08720: flagellar biosynthesis protein FlgE [K02390]
- BCS37_09625: flagellar basal-body rod protein FlgF [K02391]
- BCS37_09620: flagellar basal-body rod protein FlgG [K02392]
- BCS37_09610: flagellar biosynthesis protein FlgH [K02393]
- flgI (BCS37_09605): flagellar biosynthesis protein FlgA [K02394]
- BCS37_09600: peptidase [K02395]
- BCS37_09955: flagellar hook-associated protein FlgK [K02396]
- BCS37_09950: flagellar hook protein [K02397]
- BCS37_09135: flagellin [K02406]
- BCS37_09910: flagellin [K02406]
- BCS37_09925: flagellar hook protein [K02407]
- BCS37_09920: flagellar export chaperone FliS [K02422]
- BCS37_08705: flagellar motor protein MotA [K02556]
- BCS37_08700: flagellar motor protein MotB [K02557]
- BCS37_09970: flagellar biosynthesis protein FlgM [K02398]
- BCS37_10455: RNA polymerase sigma factor RpoD [K03086]
- BCS37_10460: RNA polymerase sigma factor RpoD [K03086]
- BCS37_08525: RNA polymerase subunit sigma [K02405]

Related pathways:
- Bacterial chemotaxis; Bacterial secretion system
